# Vancomycin resistance - Borreliella spielmanii
KEGG pathway bspi01502
Organism: Borreliella spielmanii (Prokaryotes > Bacteria > Spirochaetota > Borreliella)
Projected from a reference pathway through KEGG orthologs, so not all of it need apply to this organism.
Class: Human Diseases > Drug resistance: antimicrobial

[Genes]
  QIA25_01580: D-alanine--D-alanine ligase [K01921; EC 6.3.2.4]
  alr (QIA25_01385): alanine racemase [K01775; EC 5.1.1.1]
  murF (QIA25_02110): UDP-N-acetylmuramoyl-tripeptide--D-alanyl-D-alanine ligase [K01929; EC 6.3.2.10]
  mraY (QIA25_02105): phospho-N-acetylmuramoyl-pentapeptide-transferase [K01000; EC 2.7.8.13]
  murG (QIA25_04475): undecaprenyldiphospho-muramoylpentapeptide beta-N-acetylglucosaminyltransferase [K02563; EC 2.4.1.227]
  QIA25_03505: D-alanyl-D-alanine carboxypeptidase family protein [K07260; EC 3.4.17.14]
